EMBL GEMs Lactobacillus nagelii DSM 13675: Methylglyoxal Metabolism
Organism: Lactobacillus nagelii DSM 13675
3 reactions and 6 genes.
The model file names no subsystems; reactions are grouped by the subsystem or pathway that their identifiers have in BiGG, VMH, KEGG or MetaCyc, so a group may be only a fragment of its pathway.

- Dihydroxyacetone phosphate => Methylglyoxal + Phosphate in the cytosol. Methylglyoxal synthase (EC 4.2.3.3), encoded by G6O73_RS08570 (can also be spontaneous).
- H+ + Methylglyoxal + NADPH => Acetol + NADP+ in the cytosol. Aldose reductase (methylglyoxal) (EC 1.1.1.-), encoded by G6O73_RS10000 or G6O73_RS08265 or G6O73_RS04440 or G6O73_RS09330.
- H+ + Methylglyoxal + NADH => D-Lactaldehyde + NAD+ in the cytosol. D-Lactaldehyde:NAD+ 1-oxidoreductase (EC 1.1.1.79), encoded by G6O73_RS08535.

Genes: G6O73_RS10000, G6O73_RS08265, G6O73_RS04440, G6O73_RS09330, G6O73_RS08535, G6O73_RS08570